Disease: Ehlers-Danlos syndrome spondylodysplastic type 3
Species: Mus musculus
Database: Rat Genome Database disease ontology annotations
Description: An Ehlers-Danlos syndrome that has material basis in homozygous mutation in the zinc transporter gene SLC39A13 on chromosome 11p11 and that is characterized by short stature, hyperelastic skin and hypermobile joints, protuberant eyes with bluish sclerae, finely wrinkled palms, and characteristic radiologic features.
Identifier: DOID:0080739
Synonyms: EHLERS-DANLOS SYNDROME, SPONDYLOCHEIRODYSPLASTIC TYPE; SCD-EDS; SCDEDS; SLC39A13-RELATED CONDITION; spondylocheirodysplasia, Ehlers-Danlos syndrome-like
Parent terms: is a Ehlers-Danlos syndrome; is a osteochondrodysplasia
Evidence codes: ISO sequence orthology

Genes annotated directly (2):
- Nop10 (NOP10 ribonucleoprotein): ISO from OMIM; ISO from ClinVar PMID:25741868
- Slc39a13 (solute carrier family 39 (metal ion transporter), member 13): ISO from CTD; ISO from OMIM; ISO from ClinVar PMID:18513683; 1 more
